Pathway: RNA degradation - Candidatus Kinetoplastidibacterium galati
KEGG pathway kga03018
Organism: Candidatus Kinetoplastidibacterium galati (Prokaryotes > Bacteria > Betaproteobacteria > Kinetoplastidibacterium)
Derived from the reference map by orthology, which does not show that the pathway is active here.
Class: Genetic Information Processing > Folding, sorting and degradation

Genes:
  ST1E_0421: polyphosphate kinase [K00937; EC 2.7.4.1]
  ST1E_0890: polyribonucleotide nucleotidyltransferase [K00962; EC 2.7.7.8]
  ST1E_0965: poly(A) polymerase [K00970; EC 2.7.7.19]
  ST1E_0792: enolase 1/2/3 [K01689; EC 4.2.1.11]
  ST1E_0742: transcription termination factor Rho [K03628]
  ST1E_0726: host factor-I protein [K03666]
  ST1E_0909: molecular chaperone DnaK [K04043]
  ST1E_0360: chaperonin GroEL [K04077; EC 5.6.1.7]
  ST1E_0836: ribonuclease E [K08300; EC 3.1.26.12]
  ST1E_0004: putative (di)nucleoside polyphosphate hydrolase [K08311; EC 3.6.1.-]
  ST1E_0925: ATP-dependent RNA helicase RhlE [K11927; EC 5.6.2.7]
  ST1E_0679: ribonuclease R [K12573; EC 3.1.13.1]
